Organism: Gallaecimonas pentaromativorans. Proteins placed by automatic annotation (unreviewed entries).

Sub-pathway: iminoaspartate from L-aspartate (oxidase route)
Step 1 of 1: L-aspartate oxidase (EC 1.4.3.16). Genes: EDC28_10115 (A0A3N1PQ39)
  L-aspartate + O2 = iminosuccinate + H2O2 [RHEA:25876]

Sub-pathway: nicotinate D-ribonucleotide from nicotinate
Step 1 of 1: nicotinate phosphoribosyltransferase (EC 6.3.4.21). Genes: pncB (EDC28_112120, A0A3N1NW59)
  5-phospho-alpha-D-ribose 1-diphosphate + nicotinate + ATP + H2O = nicotinate beta-D-ribonucleotide + ADP + phosphate + diphosphate [RHEA:36163]

Sub-pathway: deamido-NAD(+) from nicotinate D-ribonucleotide
Step 1 of 1: nicotinate-nucleotide adenylyltransferase (EC 2.7.7.18). Genes: nadD (EDC28_105287, A0A3N1PBN1)
  nicotinate beta-D-ribonucleotide + ATP + H(+) = deamido-NAD(+) + diphosphate [RHEA:22860]

Sub-pathway: NAD(+) from deamido-NAD(+) (ammonia route)
Step 1 of 1: NAD(+) synthase (EC 6.3.1.5). Genes: nadE (EDC28_104343, A0A3N1P6R2)
  deamido-NAD(+) + NH4(+) + ATP = AMP + diphosphate + NAD(+) + H(+) [RHEA:21188]

Sub-pathway: quinolinate from iminoaspartate
Step 1 of 1: quinolinate synthase (EC 2.5.1.72). Genes: nadA (EDC28_10312, A0A3N1P8S9)
  iminosuccinate + dihydroxyacetone phosphate = quinolinate + phosphate + 2 H2O + H(+) [RHEA:25888]

Not placed at a step:
Other members. Genes: EDC28_101449 (A0A3N1PVG8)

Pathway: NAD(+) biosynthesis (cofactor biosynthesis) in Gallaecimonas pentaromativorans.
